# Degradation of flavonoids - Chryseobacterium shandongense
KEGG pathway csha00946
Organism: Chryseobacterium shandongense (Prokaryotes > Bacteria > Bacteroidota > Chryseobacterium)
The steps and any description are KEGG's general ones. This genome's genes are matched to them by orthology.
Class: Metabolism > Biosynthesis of other secondary metabolites

Reactions:
  Daidzin => Daidzein. Daidzin + H2O <=> Daidzein + beta-D-Glucose (R13051, EC 3.2.1.21). Catalysed by beta-glucosidase: EG350_07305, bglX (EG350_08300), bglX (EG350_11005), EG350_11475.
  Genistin => Genistein. Genistin + H2O <=> Genistein + beta-D-Glucose (R13052, EC 3.2.1.21). Catalysed by beta-glucosidase: EG350_07305, bglX, EG350_11475.
  Isoquercitrin => Quercetin. Isoquercitrin + H2O <=> Quercetin + beta-D-Glucose (R13065, EC 3.2.1.21). Catalysed by beta-glucosidase: EG350_07305, bglX, EG350_11475.
  Naringenin 7-O-beta-D-glucoside => Naringenin. Naringenin 7-O-beta-D-glucoside + H2O <=> Naringenin + beta-D-Glucose (R13081, EC 3.2.1.21). Catalysed by beta-glucosidase: EG350_07305, bglX, EG350_11475.
